Carbon fixation pathways in prokaryotes - Gardnerella swidsinskii
KEGG pathway gsw00720
Organism: Gardnerella swidsinskii (Prokaryotes > Bacteria > Actinomycetota > Gardnerella)
Projected from a reference pathway through KEGG orthologs, so not all of it need apply to this organism.
Class: Metabolism > Energy metabolism

Carbon fixation is an important pathway for autotrophs living in various environments. Plants and cyanobacteria fix CO2 as organic compounds using solar energy mainly by the reductive pentose phosphate cycle (also called Calvin cycle, Calvin-Benson cycle, or Calvin-Benson-Bassham cycle). There are, at least, five additional carbon fixation pathways known to exist in autotrophic bacteria and archaea, which differ in reducing compounds, energy source, and oxygen sensitivity of enzymes. (i) The reductive citric acid cycle (Arnon-Buchanan cycle) is found in microaerophiles and anaerobes, such as green sulfur bacteria. In one complete turn of this cycle, four molecules of CO2 are fixed by the enzymes that are sensitive to oxygen, resulting in the production of one molecule of oxaloacetate, which is itself an intermediate of the cycle. (ii) The reductive acetyl-CoA pathway (Wood-Ljungdahl pathway) is found in strictly anaerobic bacteria and archaea (Proteobacteria, Planctomycetes, Spirochaetes, and Euryarchaeota), some of which are methane-forming. A bifunctional enzyme, carbon monoxide dehydrogenase/acetyl-CoA synthase, catalyzes the reactions from CO2 to CO and from CO2 to a methyl group, and then to generate acetyl-CoA. (iii) The 3-hydroxypropionate bicycle is found in some green non-sulphur bacteria of the family Chloroflexaceae. In one complete turn of this bicycle, three molecules of bicarbonate are converted into one molecule of pyruvate. In addition, this bicycle provides the secondary benefit of useful intermediates for biosynthesis: acetyl-CoA, glyoxylate, and succinyl-CoA. (iv) The hydroxypropionate-hydroxybutyrate cycle is found in aerobic Crenarchaeota, Acidianus, Metallosphaera, and Sulfolobales. Some of the intermediates and the carboxylation reactions are the same as in the 3-hydroxypropionate bicycle. One complete turn of this cycle generates two molecules of acetyl-CoA, one of which is reutilized in the the cycle and the other is removed for cell material biosynthesis. (v) The dicarboxylate-hydroxybutyrate cycle was named after its intermediates: succinate (a kind of dicarboxylate) and hydroxybutyrate. This cycle has been found only in Ignicoccus hospitals, a strictly anaerobic hyperthermophilic archaea. Recent genome study suggests that this cycle may exist in Desulfurococcales (to which Ignicoccus belongs) and Thermoproteales (a taxon close to the origin of archaea). The first half of the cycle, from acetyl-CoA to succinate-CoA, corresponds to the reductive citric acid cycle and the latter half of the cycle, from succinate-CoA to two molecules of acetyl-CoA, corresponds to the hydroxypropionate-hydroxybutyrate cycle.

Phosphate acetyltransferase-acetate kinase pathway, acetyl-CoA => acetate (module M00579, complete in this genome):
1. Acetyl-CoA <=> Acetyl phosphate. Acetyl-CoA + Orthophosphate <=> CoA + Acetyl phosphate (R00230, EC 2.3.1.8). Catalysed by phosphate acetyltransferase: pta (K9E37_06240).
2. Acetyl phosphate <=> Acetate. ATP + Acetate <=> ADP + Acetyl phosphate (R00315, EC 2.7.2.1). Catalysed by acetate kinase: K9E37_06235.

Further reactions:
* Succinate <=> Fumarate. Quinone + Succinate <=> Hydroquinone + Fumarate (R02164, EC 1.3.5.1). Catalysed by succinate dehydrogenase flavoprotein subunit: K9E37_06310; succinate dehydrogenase iron-sulfur subunit: K9E37_00990.
* Acetoacetyl-CoA => Acetyl-CoA. 2 Acetyl-CoA <=> CoA + Acetoacetyl-CoA (R00238, EC 2.3.1.9). Catalysed by acetyl-CoA C-acetyltransferase: K9E37_04925.
* Phosphoenolpyruvate => Oxaloacetate. Orthophosphate + Oxaloacetate <=> H2O + Phosphoenolpyruvate + CO2 (R00345, EC 4.1.1.31). Catalysed by phosphoenolpyruvate carboxylase: K9E37_03220.
* Formate + Tetrahydrofolate => 10-Formyltetrahydrofolate. Tetrahydrofolate + Formate + ATP <=> ADP + Orthophosphate + 10-Formyltetrahydrofolate (R00943, EC 6.3.4.3). Catalysed by formate--tetrahydrofolate ligase: K9E37_02720.
* 10-Formyltetrahydrofolate => 5,10-Methenyltetrahydrofolate. 5,10-Methenyltetrahydrofolate + H2O <=> 10-Formyltetrahydrofolate + H+ (R01655, EC 3.5.4.9). Catalysed by methylenetetrahydrofolate dehydrogenase (NADP+) / methenyltetrahydrofolate cyclohydrolase: K9E37_06120.
* 5,10-Methenyltetrahydrofolate => 5,10-Methylenetetrahydrofolate. 5,10-Methylenetetrahydrofolate + NADP+ <=> 5,10-Methenyltetrahydrofolate + NADPH (R01220, EC 1.5.1.5). Catalysed by methylenetetrahydrofolate dehydrogenase (NADP+) / methenyltetrahydrofolate cyclohydrolase: K9E37_06120.
* 5,10-Methylenetetrahydrofolate => 5-Methyltetrahydrofolate. 5-Methyltetrahydrofolate + NAD+ <=> 5,10-Methylenetetrahydrofolate + NADH + H+ (R07168, EC 1.5.1.54). Catalysed by methylenetetrahydrofolate reductase (NADH): metF (K9E37_01270).

Modules complete in this genome:
* Phosphate acetyltransferase-acetate kinase pathway, acetyl-CoA => acetate (M00579)
